Organism: Desulforamulus ferrireducens. Proteins placed by automatic annotation (unreviewed entries).

Sub-pathway: L-cysteine from L-serine
Step 1 of 2: serine O-acetyltransferase (EC 2.3.1.30). Genes: B0537_01805 (A0A1S6IT51)
  L-serine + acetyl-CoA = O-acetyl-L-serine + CoA [RHEA:24560]
Step 2 of 2: cysteine synthase (EC 2.5.1.47). Genes: B0537_14285 (A0A1S6IZE4)
  O-acetyl-L-serine + hydrogen sulfide = L-cysteine + acetate [RHEA:14829]

Pathway: L-cysteine biosynthesis (amino-acid biosynthesis) in Desulforamulus ferrireducens.
